# Sulfur relay system - Massilia varians
KEGG pathway mvar04122
Organism: Massilia varians (Prokaryotes > Bacteria > Betaproteobacteria > Massilia)
The steps and any description are KEGG's general ones. This genome's genes are matched to them by orthology.
Class: Genetic Information Processing > Folding, sorting and degradation

[Interactions and regulation (reference wiring, genes placed by orthology)]
iscS activates MasN3_11310 [TST].
iscS activates MasN3_15110 [tusA].
moaD binds MasN3_04680 [moeB].
moaD activates moaE.
iscS activates MasN3_04680 [moeB].

[Genes]
iscS (MasN3_36390): cysteine desulfurase IscS [K04487; EC 2.8.1.7]
MasN3_11310: sulfurtransferase [K01011; EC 2.8.1.1, 2.8.1.2]
MasN3_15110: hypothetical protein [K04085; EC 2.8.1.-]
mnmA (MasN3_48570): tRNA-specific 2-thiouridylase MnmA [K00566; EC 2.8.1.13]
moaE (MasN3_34150): molybdopterin converting factor subunit 2 [K03635; EC 2.8.1.12]
moaA (MasN3_41500): cyclic pyranopterin monophosphate synthase [K03639; EC 4.1.99.22]
moaD (MasN3_25000): molybdopterin synthase sulfur carrier subunit [K03636]
MasN3_04680: molybdopterin biosynthesis protein MoeB [K21029; EC 2.7.7.80]
moaC (MasN3_47050): cyclic pyranopterin monophosphate synthase accessory protein [K03637; EC 4.6.1.17]
mogA (MasN3_45880): molybdopterin adenylyltransferase [K03831; EC 2.7.7.75]
MasN3_11020: hypothetical protein [K03154]
